KDO(2)-lipid A biosynthesis in Bordetella genomosp. 5

Class: Glycolipid biosynthesis. Proteins placed by automatic annotation (unreviewed entries).

Other members. Genes: acpP (CAL25_04740, A0A261TYR6)
